Pentose phosphate pathway in Thermomonospora echinospora

Class: Carbohydrate degradation. Proteins placed by automatic annotation (unreviewed entries).

Sub-pathway: D-glyceraldehyde 3-phosphate and beta-D-fructose 6-phosphate from D-ribose 5-phosphate and D-xylulose 5-phosphate (non-oxidative stage)
Step 2 of 3: transaldolase (EC 2.2.1.2). Genes: tal (SAMN04489712_10879, A0A1H6BWP2)
  D-sedoheptulose 7-phosphate + D-glyceraldehyde 3-phosphate = D-erythrose 4-phosphate + beta-D-fructose 6-phosphate [RHEA:17053]

Sub-pathway: D-ribulose 5-phosphate from D-glucose 6-phosphate (oxidative stage)
Step 1 of 3: glucose-6-phosphate dehydrogenase (NADP(+)) (EC 1.1.1.49); glucose-6-phosphate dehydrogenase [NAD(P)(+)] (EC 1.1.1.363). Genes: zwf (SAMN04489712_10876, A0A1H6BX99)
  D-glucose 6-phosphate + NADP(+) = 6-phospho-D-glucono-1,5-lactone + NADPH + H(+) [RHEA:15841]
Step 2 of 3: 6-phosphogluconolactonase (EC 3.1.1.31). Genes: pgl (SAMN04489712_10874, A0A1H6BWJ2)
  6-phospho-D-glucono-1,5-lactone + H2O = 6-phospho-D-gluconate + H(+) [RHEA:12556]
Step 3 of 3: phosphogluconate dehydrogenase (NADP(+)-dependent, decarboxylating) (EC 1.1.1.44). Genes: SAMN04489712_101407 (A0A1H5SXV6)
  6-phospho-D-gluconate + NADP(+) = D-ribulose 5-phosphate + CO2 + NADPH [RHEA:10116]
